# Peroxisome - Bradyrhizobium ontarionense
KEGG pathway boy04146
Organism: Bradyrhizobium ontarionense (Prokaryotes > Bacteria > Alphaproteobacteria > Bradyrhizobium)
Projected from a reference pathway through KEGG orthologs, so not all of it need apply to this organism.
Only part of this genome's gene assignments is listed here.
Class: Cellular Processes > Transport and catabolism

Peroxisomes are essential organelles that play a key role in redox signalling and lipid homeostasis. They contribute to many crucial metabolic processes such as fatty acid oxidation, biosynthesis of ether lipids and free radical detoxification. The biogenesis of peroxisomes starts with the early peroxins PEX3, PEX16 and PEX19 and proceeds via several steps. The import of membrane proteins into peroxisomes needs PEX19 for recognition, targeting and insertion via docking at PEX3. Matrix proteins in the cytosol are recognized by peroxisomal targeting signals (PTS) and transported to the docking complex at the peroxisomal membrane. Peroxisomes' deficiencies lead to severe and often fatal inherited peroxisomal disorders (PD). PDs are usually classified in two groups. The first group is disorders of peroxisome biogenesis which include Zellweger syndrome, and the second group is single peroxisomal enzyme deficiencies.

## Genes
LQG66_36445: isocitrate dehydrogenase [K00031; EC 1.1.1.42]
LQG66_20895: alanine-glyoxylate transaminase / serine-glyoxylate transaminase / serine-pyruvate transaminase [K00830; EC 2.6.1.44, 2.6.1.45, 2.6.1.51]
LQG66_34910: alanine-glyoxylate transaminase / serine-glyoxylate transaminase / serine-pyruvate transaminase [K00830; EC 2.6.1.44, 2.6.1.45, 2.6.1.51]
LQG66_34915: alanine-glyoxylate transaminase / serine-glyoxylate transaminase / serine-pyruvate transaminase [K00830; EC 2.6.1.44, 2.6.1.45, 2.6.1.51]
LQG66_13695: malonyl-CoA decarboxylase [K01578; EC 4.1.1.9]
LQG66_32240: malonyl-CoA decarboxylase [K01578; EC 4.1.1.9]
LQG66_04630: hydroxymethylglutaryl-CoA lyase [K01640; EC 4.1.3.4]
LQG66_17230: hydroxymethylglutaryl-CoA lyase [K01640; EC 4.1.3.4]
LQG66_11465: long-chain-fatty-acid---CoA ligase [K01897; EC 6.2.1.3]
pimA (LQG66_19885): dicarboxylate--CoA ligase PimA [K01897; EC 6.2.1.3]
LQG66_26700: long-chain-fatty-acid---CoA ligase [K01897; EC 6.2.1.3]
LQG66_26735: long-chain-fatty-acid---CoA ligase [K01897; EC 6.2.1.3]
LQG66_27280: long-chain-fatty-acid---CoA ligase [K01897; EC 6.2.1.3]
LQG66_28215: long-chain-fatty-acid---CoA ligase [K01897; EC 6.2.1.3]
LQG66_34980: long-chain-fatty-acid---CoA ligase [K01897; EC 6.2.1.3]
nudC (LQG66_25240): NAD+ diphosphatase [K03426; EC 3.6.1.22]
